# RNA processing > messenger ribonucleoparticle (mRNP) export > TREX/THO mRNP trafficking complex > THO subcomplex > component THOC1/HPR1

Organism: Musa acuminata
Source: MapMan bin assignment (PLAZA 5.0)

Genes assigned to this bin (1):
- Ma02_g01400

Identifier: 16.10.1.1.1
Parent bin: RNA processing > messenger ribonucleoparticle (mRNP) export > TREX/THO mRNP trafficking complex > THO subcomplex
